Pathway: Pyrimidine metabolism - Cyanistes caeruleus (blue tit)
KEGG pathway ccae00240
Organism: Cyanistes caeruleus (blue tit) (Eukaryotes > Animals > Birds > Passeriformes)
Genes are placed on KEGG's reference pathway by orthology. The organism may not use every step.
Class: Metabolism > Nucleotide metabolism

[Pyrimidine degradation, uracil => beta-alanine, thymine => 3-aminoisobutanoate (module M00046, complete in this genome)]
1) Uracil <=> 5,6-Dihydrouracil. 5,6-Dihydrouracil + NADP+ <=> Uracil + NADPH + H+ (R00978, EC 1.3.1.2). Catalysed by dihydropyrimidine dehydrogenase (NADP+): DPYD (111932636).
2) 5,6-Dihydrouracil <=> 3-Ureidopropionate. 5,6-Dihydrouracil + H2O <=> 3-Ureidopropionate (R02269, EC 3.5.2.2). Catalysed by dihydropyrimidinase: DPYS (111924477).
3) 3-Ureidopropionate => beta-Alanine. 3-Ureidopropionate + H2O <=> beta-Alanine + CO2 + Ammonia (R00905, EC 3.5.1.6). Catalysed by beta-ureidopropionase: UPB1 (111936634).
4) New starting compound: Thymine <=> (R)-5,6-Dihydrothymine. (R)-5,6-Dihydrothymine + NADP+ <=> Thymine + NADPH + H+ (R01415, EC 1.3.1.2). Catalysed by dihydropyrimidine dehydrogenase (NADP+): DPYD.
5) (R)-5,6-Dihydrothymine <=> (R)-3-Ureidoisobutyrate. (R)-5,6-Dihydrothymine + H2O <=> (R)-3-Ureidoisobutyrate (R03055, EC 3.5.2.2). Catalysed by dihydropyrimidinase: DPYS.
6) (R)-3-Ureidoisobutyrate => (R)-3-Amino-2-methylpropanoate. (R)-3-Ureidoisobutyrate + H2O <=> (R)-3-Amino-2-methylpropanoate + CO2 + Ammonia (R04666, EC 3.5.1.6). Catalysed by beta-ureidopropionase: UPB1.

[Pyrimidine deoxyribonucleotide biosynthesis, UDP => dTTP (module M00938, complete in this genome)]
1) UDP => dUDP. dUDP + Thioredoxin disulfide + H2O <=> Thioredoxin + UDP (R02018, EC 1.17.4.1). Catalysed by ribonucleoside-diphosphate reductase subunit M1: RRM1 (111943781); ribonucleoside-diphosphate reductase subunit M2: RRM2B (111924489), RRM2 (111926052).
2) dUDP <=> dUTP. ATP + dUDP <=> ADP + dUTP (R02331, EC 2.7.4.6). Catalysed by nucleoside-diphosphate kinase: NME7 (111945342), NME6 (111923207), NME2 (111937560), NME3 (111935863), 111922165, 111944287, 111937368; adenylate/nucleoside-diphosphate kinase: AK9 (111927142).
3) dUTP => dUMP. dUTP + H2O <=> dUMP + Diphosphate (R02100, EC 3.6.1.23). Catalysed by dUTP diphosphatase: DUT (111934115).
4) dUMP => dTMP. dUMP + 5,10-Methylenetetrahydrofolate <=> Dihydrofolate + dTMP (R02101, EC 2.1.1.45). Catalysed by thymidylate synthase: TYMS (111924004).
5) dTMP => dTDP. ATP + dTMP <=> ADP + dTDP (R02094, EC 2.7.4.9). Catalysed by dTMP kinase: DTYMK (111933733).
6) dTDP <=> dTTP. ATP + dTDP <=> ADP + dTTP (R02093, EC 2.7.4.6). Catalysed by nucleoside-diphosphate kinase: NME7, NME6, NME2, NME3, 111922165, 111944287, 111937368; adenylate/nucleoside-diphosphate kinase: AK9.

[Pyrimidine ribonucleotide biosynthesis, UMP => UDP/UTP,CDP/CTP (module M00052, complete in this genome)]
1) UMP <=> UDP. ATP + UMP <=> ADP + UDP (R00158, EC 2.7.4.14). Catalysed by UMP-CMP kinase: CMPK1 (111933079); UMP-CMP kinase 2, mitochondrial: CMPK2 (111926046).
2) UDP <=> UTP. ATP + UDP <=> ADP + UTP (R00156, EC 2.7.4.6). Catalysed by nucleoside-diphosphate kinase: NME7, NME6, NME2, NME3, 111922165, 111944287, 111937368; adenylate/nucleoside-diphosphate kinase: AK9.
3) UTP => CTP. ATP + UTP + Ammonia <=> ADP + Orthophosphate + CTP (R00571, EC 6.3.4.2). Catalysed by CTP synthase: CTPS2 (111922850), CTPS1 (111939034). Alternatively: ATP + UTP + L-Glutamine + H2O <=> ADP + Orthophosphate + CTP + L-Glutamate (R00573, EC 6.3.4.2). Catalysed by CTP synthase: CTPS2, CTPS1.
4) CTP <=> CDP. ATP + CDP <=> ADP + CTP (R00570, EC 2.7.4.6). Catalysed by nucleoside-diphosphate kinase: NME7, NME6, NME2, NME3, 111922165, 111944287, 111937368; adenylate/nucleoside-diphosphate kinase: AK9.

[Deoxyribonucleotide biosynthesis, ADP/GDP/CDP/UDP => dATP/dGTP/dCTP/dUTP (module M00053, complete in this genome)]
1) ADP => dADP. dADP + Thioredoxin disulfide + H2O <=> Thioredoxin + ADP (R02017, EC 1.17.4.1). Catalysed by ribonucleoside-diphosphate reductase subunit M1: RRM1; ribonucleoside-diphosphate reductase subunit M2: RRM2B, RRM2.
2) dADP => dATP. ATP + dADP <=> ADP + dATP (R01137, EC 2.7.4.6). Catalysed by nucleoside-diphosphate kinase: NME7, NME6, NME2, NME3, 111922165, 111944287, 111937368; adenylate/nucleoside-diphosphate kinase: AK9.
3) New starting compound: GDP => dGDP. dGDP + Thioredoxin disulfide + H2O <=> GDP + Thioredoxin (R02019, EC 1.17.4.1). Catalysed by ribonucleoside-diphosphate reductase subunit M1: RRM1; ribonucleoside-diphosphate reductase subunit M2: RRM2B, RRM2.
4) dGDP => dGTP. ATP + dGDP <=> ADP + dGTP (R01857, EC 2.7.4.6). Catalysed by nucleoside-diphosphate kinase: NME7, NME6, NME2, NME3, 111922165, 111944287, 111937368; adenylate/nucleoside-diphosphate kinase: AK9.
5) New starting compound: CDP => dCDP. dCDP + Thioredoxin disulfide + H2O <=> Thioredoxin + CDP (R02024, EC 1.17.4.1). Catalysed by ribonucleoside-diphosphate reductase subunit M1: RRM1; ribonucleoside-diphosphate reductase subunit M2: RRM2B, RRM2.
6) dCDP <=> dCTP. ATP + dCDP <=> ADP + dCTP (R02326, EC 2.7.4.6). Catalysed by nucleoside-diphosphate kinase: NME7, NME6, NME2, NME3, 111922165, 111944287, 111937368; adenylate/nucleoside-diphosphate kinase: AK9.
7) New starting compound: UDP => dUDP. Reaction R02018 (RRM1, RRM2B, RRM2), as in step 1 of module M00938.
8) dUDP <=> dUTP. Reaction R02331 (NME7, NME6, NME2, NME3, 111922165, 111944287, 111937368, AK9), as in step 2 of module M00938.

[De novo pyrimidine biosynthesis, glutamine (+ PRPP) => UMP (module M00051, partly present)]
1) L-Glutamine => Carbamoyl phosphate. 2 ATP + L-Glutamine + HCO3- + H2O <=> 2 ADP + Orthophosphate + L-Glutamate + Carbamoyl phosphate (R00575, EC 6.3.5.5). Catalysed by carbamoyl-phosphate synthase / aspartate carbamoyltransferase / dihydroorotase: CAD (111927462).
2) Carbamoyl phosphate => N-Carbamoyl-L-aspartate. Carbamoyl phosphate + L-Aspartate <=> Orthophosphate + N-Carbamoyl-L-aspartate (R01397, EC 2.1.3.2). Catalysed by carbamoyl-phosphate synthase / aspartate carbamoyltransferase / dihydroorotase: CAD.
3) N-Carbamoyl-L-aspartate <=> (S)-Dihydroorotate. (S)-Dihydroorotate + H2O <=> N-Carbamoyl-L-aspartate (R01993, EC 3.5.2.3). Catalysed by carbamoyl-phosphate synthase / aspartate carbamoyltransferase / dihydroorotase: CAD.
4) (S)-Dihydroorotate <=> Orotate. (S)-Dihydroorotate + Quinone <=> Orotate + Hydroquinone (R01868, EC 1.3.5.2). Catalysed by dihydroorotate dehydrogenase: DHODH (111945495).
5) Orotate + 5-Phospho-alpha-D-ribose 1-diphosphate <=> Orotidine 5'-phosphate. Orotidine 5'-phosphate + Diphosphate <=> Orotate + 5-Phospho-alpha-D-ribose 1-diphosphate (R01870, EC 2.4.2.10). Catalysed by uridine monophosphate synthetase: UMPS (111931757).
6) Orotidine 5'-phosphate => UMP. Orotidine 5'-phosphate <=> UMP + CO2 (R00965, EC 4.1.1.23). Catalysed by uridine monophosphate synthetase: UMPS.

[Further reactions]
  UMP => Uridine. UMP + H2O <=> Uridine + Orthophosphate (R00963, EC 3.1.3.5). Catalysed by 5'-nucleotidase: NT5C2 (111931274), 111930760, NT5M (111936139), NT5C1A (111939134), NT5C1B (111942928), NT5C (111937326), 111938924; 5'-nucleotidase: NT5E (111926014).
  Uridine => UMP. ATP + Uridine <=> ADP + UMP (R00964, EC 2.7.1.48). Catalysed by uridine kinase: UCK2 (111932491), 111927459, UCKL1 (111938110), UCK1 (111922378).
  Uracil <=> Pseudouridine 5'-phosphate. Uracil + D-Ribose 5-phosphate <=> Pseudouridine 5'-phosphate + H2O (R01055, EC 4.2.1.70). Catalysed by pseudouridylate synthase / pseudouridine kinase: 111936907.
  Uridine => UMP. UTP + Uridine <=> UDP + UMP (R00967). Catalysed by uridine kinase: UCK2, 111927459, UCKL1, UCK1.
  Uridine => UMP. GTP + Uridine <=> GDP + UMP (R00968, EC 2.7.1.48). Catalysed by uridine kinase: UCK2, 111927459, UCKL1, UCK1.
  Uridine => UMP. ITP + Uridine <=> IDP + UMP (R00970). Catalysed by uridine kinase: UCK2, 111927459, UCKL1, UCK1.
  Uridine <=> Uracil. Uridine + Orthophosphate <=> Uracil + alpha-D-Ribose 1-phosphate (R01876, EC 2.4.2.3). Catalysed by uridine phosphorylase: UPP2 (111932403), UPP1 (111925388).
  Uridine => UMP. dGTP + Uridine <=> dGDP + UMP (R01880). Catalysed by uridine kinase: UCK2, 111927459, UCKL1, UCK1.
  Uridine => UMP. dTTP + Uridine <=> dTDP + UMP (R02097). Catalysed by uridine kinase: UCK2, 111927459, UCKL1, UCK1.
  Uridine => UMP. dCTP + Uridine <=> dCDP + UMP (R02327). Catalysed by uridine kinase: UCK2, 111927459, UCKL1, UCK1.
  Uridine => UMP. dUTP + Uridine <=> dUDP + UMP (R02332). Catalysed by uridine kinase: UCK2, 111927459, UCKL1, UCK1.
  UDP => UMP. UDP + H2O <=> UMP + Orthophosphate (R00155, EC 3.6.1.5, 3.6.1.6). Catalysed by apyrase: ENTPD1 (111931219), ENTPD8 (111936903), ENTPD3 (111923529); ectonucleoside triphosphate diphosphohydrolase 5/6: ENTPD6 (111942216), ENTPD5 (111945531); soluble calcium-activated nucleotidase 1: CANT1 (111937476); ectonucleoside triphosphate diphosphohydrolase 4: ENTPD4 (111938755).
  dUMP => dUDP. ATP + dUMP <=> ADP + dUDP (R02098, EC 2.7.4.9). Catalysed by dTMP kinase: DTYMK.
  dUMP => Deoxyuridine. dUMP + H2O <=> Deoxyuridine + Orthophosphate (R02102, EC 3.1.3.5, 3.1.3.89). Catalysed by 5'-nucleotidase: NT5C2, 111930760, NT5M, NT5C1A, NT5C1B, NT5C, 111938924; 5'-deoxynucleotidase: HDDC2 (111927220); 5'-nucleotidase: NT5E.
  Deoxyuridine => dUMP. ATP + Deoxyuridine <=> ADP + dUMP (R02099, EC 2.7.1.21). Catalysed by thymidine kinase: TK1 (111937484), TK2 (111934814).
  Deoxyuridine <=> Uracil. Deoxyuridine + Orthophosphate <=> Uracil + 2-Deoxy-D-ribose 1-phosphate (R02484, EC 2.4.2.3). Catalysed by uridine phosphorylase: UPP2, UPP1.
  dTMP => Thymidine. dTMP + H2O <=> Thymidine + Orthophosphate (R01569, EC 3.1.3.5, 3.1.3.89). Catalysed by 5'-nucleotidase: NT5C2, 111930760, NT5M, NT5C1A, NT5C1B, NT5C, 111938924; 5'-deoxynucleotidase: HDDC2; 5'-nucleotidase: NT5E.
  Thymidine => dTMP. ATP + Thymidine <=> ADP + dTMP (R01567, EC 2.7.1.21). Catalysed by thymidine kinase: TK1, TK2.
  dTDP => dTMP. dTDP + H2O <=> dTMP + Orthophosphate (R02092, EC 3.6.1.5). Catalysed by apyrase: ENTPD1, ENTPD8, ENTPD3.
  dTTP => dTDP. dTTP + H2O <=> dTDP + Orthophosphate (R02095, EC 3.6.1.5). Catalysed by apyrase: ENTPD1, ENTPD8, ENTPD3.
  dTTP => dTMP. dTTP + H2O <=> dTMP + Diphosphate (R11323, EC 3.6.1.9, 3.6.1.-). Catalysed by ectonucleotide pyrophosphatase/phosphodiesterase family member 1/3: ENPP1 (111927693), ENPP3 (111927694); putative bifunctional nucleoside triphosphate pyrophosphatase / methyltransferase: ASMTL (111945741).
  UTP => UDP. UTP + H2O <=> UDP + Orthophosphate (R00159, EC 3.6.1.5). Catalysed by apyrase: ENTPD1, ENTPD8, ENTPD3.
  UTP => UMP. UTP + H2O <=> UMP + Diphosphate (R00662, EC 3.6.1.9, 3.6.1.-). Catalysed by ectonucleotide pyrophosphatase/phosphodiesterase family member 1/3: ENPP1, ENPP3; putative bifunctional nucleoside triphosphate pyrophosphatase / methyltransferase: ASMTL.
  CTP => CMP. CTP + H2O <=> CMP + Diphosphate (R00515, EC 3.6.1.9, 3.6.1.-). Catalysed by ectonucleotide pyrophosphatase/phosphodiesterase family member 1/3: ENPP1, ENPP3; putative bifunctional nucleoside triphosphate pyrophosphatase / methyltransferase: ASMTL.
  Cytidine => CMP. ATP + Cytidine <=> ADP + CMP (R00513, EC 2.7.1.48). Catalysed by uridine kinase: UCK2, 111927459, UCKL1, UCK1.
  CMP => Cytidine. CMP + H2O <=> Cytidine + Orthophosphate (R00511, EC 3.1.3.5, 3.1.3.91). Catalysed by 5'-nucleotidase: NT5C2, 111930760, NT5M, NT5C1A, NT5C1B, NT5C, 111938924; 5'-nucleotidase: NT5E; 7-methylguanosine nucleotidase: NT5C3A (111923597), NT5C3B (111939970).
  Cytidine => CMP. UTP + Cytidine <=> UDP + CMP (R00516). Catalysed by uridine kinase: UCK2, 111927459, UCKL1, UCK1.
  CMP <=> CDP. ATP + CMP <=> ADP + CDP (R00512, EC 2.7.4.14). Catalysed by UMP-CMP kinase: CMPK1; UMP-CMP kinase 2, mitochondrial: CMPK2.
  CDP => CMP. CDP + H2O <=> CMP + Orthophosphate (R00514, EC 3.6.1.5). Catalysed by apyrase: ENTPD1, ENTPD8, ENTPD3.
  dCMP => dUMP. dCMP + H2O <=> dUMP + Ammonia (R01663, EC 3.5.4.12). Catalysed by dCMP deaminase: DCTD (111927943).
  dCMP => Deoxycytidine. dCMP + H2O <=> Deoxycytidine + Orthophosphate (R01664, EC 3.1.3.5, 3.1.3.89). Catalysed by 5'-nucleotidase: NT5C2, 111930760, NT5M, NT5C1A, NT5C1B, NT5C, 111938924; 5'-deoxynucleotidase: HDDC2; 5'-nucleotidase: NT5E.
  Deoxycytidine => dCMP. ATP + Deoxycytidine <=> ADP + dCMP (R01666, EC 2.7.1.74). Catalysed by deoxycitidine/deoxyadenosine/deoxyguanosine kinase: DCK (111929482), 111945349.
  dCMP <=> dCDP. ATP + dCMP <=> ADP + dCDP (R01665, EC 2.7.4.14). Catalysed by UMP-CMP kinase: CMPK1; UMP-CMP kinase 2, mitochondrial: CMPK2.
  2'-Deoxy-5-hydroxymethylcytidine-5'-diphosphate => 2'-Deoxy-5-hydroxymethylcytidine-5'-triphosphate. 2'-Deoxy-5-hydroxymethylcytidine-5'-diphosphate + ATP <=> 2'-Deoxy-5-hydroxymethylcytidine-5'-triphosphate + ADP (R00139, EC 2.7.4.6). Catalysed by nucleoside-diphosphate kinase: NME7, NME6, NME2, NME3, 111922165, 111944287, 111937368.
  Deoxycytidine => Deoxyuridine. Deoxycytidine + H2O <=> Deoxyuridine + Ammonia (R02485, EC 3.5.4.5). Catalysed by cytidine deaminase: CDA (111938523).
  Cytidine => CMP. GTP + Cytidine <=> GDP + CMP (R00517, EC 2.7.1.48). Catalysed by uridine kinase: UCK2, 111927459, UCKL1, UCK1.
  Cytidine => CMP. dATP + Cytidine <=> dADP + CMP (R01548). Catalysed by uridine kinase: UCK2, 111927459, UCKL1, UCK1.
  Cytidine => Uridine. Cytidine + H2O <=> Uridine + Ammonia (R01878, EC 3.5.4.5). Catalysed by cytidine deaminase: CDA.
  Cytidine => CMP. dGTP + Cytidine <=> dGDP + CMP (R02091). Catalysed by uridine kinase: UCK2, 111927459, UCKL1, UCK1.
  Cytidine => CMP. dCTP + Cytidine <=> dCDP + CMP (R02371). Catalysed by uridine kinase: UCK2, 111927459, UCKL1, UCK1.
  Cytidine => CMP. dUTP + Cytidine <=> dUDP + CMP (R02372). Catalysed by uridine kinase: UCK2, 111927459, UCKL1, UCK1.
  CTP => CDP. CTP + H2O <=> CDP + Orthophosphate (R00569, EC 3.6.1.5). Catalysed by apyrase: ENTPD1, ENTPD8, ENTPD3.
  P1,P4-Bis(5'-uridyl) tetraphosphate => UTP. P1,P4-Bis(5'-uridyl) tetraphosphate + H2O <=> UTP + UMP (R00969, EC 3.6.1.17). Catalysed by bis(5'-nucleosidyl)-tetraphosphatase: NUDT2 (111941034).
  Pseudouridine => Pseudouridine 5'-phosphate. ATP + Pseudouridine <=> ADP + Pseudouridine 5'-phosphate (R03315, EC 2.7.1.83). Catalysed by pseudouridylate synthase / pseudouridine kinase: 111936907.

[Modules complete in this genome]
  Pyrimidine degradation, uracil => beta-alanine, thymine => 3-aminoisobutanoate (M00046)
  Pyrimidine ribonucleotide biosynthesis, UMP => UDP/UTP,CDP/CTP (M00052)
  Deoxyribonucleotide biosynthesis, ADP/GDP/CDP/UDP => dATP/dGTP/dCTP/dUTP (M00053)
  Pyrimidine deoxyribonucleotide biosynthesis, UDP => dTTP (M00938)
